Gluconeogenesis in Gulosibacter macacae

Class: Carbohydrate biosynthesis. Proteins placed by automatic annotation (unreviewed entries).

Member: phosphoenolpyruvate carboxykinase (GTP) (EC 4.1.1.32). Genes: pckG (EG850_02870, A0A3P3VYN9)
  oxaloacetate + GTP = phosphoenolpyruvate + GDP + CO2 [RHEA:10388]
Member: fructose-bisphosphatase (EC 3.1.3.11). Genes: glpX (EG850_08780, A0A3P3VVV5)
  beta-D-fructose 1,6-bisphosphate + H2O = beta-D-fructose 6-phosphate + phosphate [RHEA:11064]
Member: pyruvate, water dikinase (EC 2.7.9.2). Genes: EG850_02190 (A0A3P3W6J7)
  pyruvate + ATP + H2O = phosphoenolpyruvate + AMP + phosphate + 2 H(+) [RHEA:11364]
Member: triose-phosphate isomerase (EC 5.3.1.1). Genes: tpiA (EG850_05320, A0A3P3VWR6)
  D-glyceraldehyde 3-phosphate = dihydroxyacetone phosphate [RHEA:18585]
